Pathway: Vitamin B6 metabolism - Rhodospirillum rubrum ATCC 11170
KEGG pathway rru00750
Organism: Rhodospirillum rubrum ATCC 11170 (Prokaryotes > Bacteria > Alphaproteobacteria > Rhodospirillum)
The steps and any description are KEGG's general ones. This genome's genes are matched to them by orthology.
Class: Metabolism > Metabolism of cofactors and vitamins

Pyridoxal phosphate biosynthesis, erythrose-4P => pyridoxal-P (module M00124, partly present)
Step 1: D-Erythrose 4-phosphate <=> 4-Phospho-D-erythronate. Reaction R01825. No gene is listed for this step.
Step 2: 4-Phospho-D-erythronate <=> 2-Oxo-3-hydroxy-4-phosphobutanoate. Reaction R04210. No gene is listed for this step.
Step 3: 2-Oxo-3-hydroxy-4-phosphobutanoate <=> O-Phospho-4-hydroxy-L-threonine. O-Phospho-4-hydroxy-L-threonine + 2-Oxoglutarate <=> 2-Oxo-3-hydroxy-4-phosphobutanoate + L-Glutamate (R05085, EC 2.6.1.52). Catalysed by phosphoserine aminotransferase: Rru_A1104.
Step 4: O-Phospho-4-hydroxy-L-threonine => 2-Amino-3-oxo-4-phosphonooxybutyrate. O-Phospho-4-hydroxy-L-threonine + NAD+ <=> 2-Amino-3-oxo-4-phosphonooxybutyrate + NADH + H+ (R05681, EC 1.1.1.262). Catalysed by 4-hydroxythreonine-4-phosphate dehydrogenase: Rru_A0432.
Step 5: 2-Amino-3-oxo-4-phosphonooxybutyrate => 3-Amino-2-oxopropyl phosphate. 2-Amino-3-oxo-4-phosphonooxybutyrate <=> 3-Amino-2-oxopropyl phosphate + CO2 (R07406, EC 1.1.1.262). Catalysed by 4-hydroxythreonine-4-phosphate dehydrogenase: Rru_A0432.
Step 6: 3-Amino-2-oxopropyl phosphate => Pyridoxine phosphate. 3-Amino-2-oxopropyl phosphate + 1-Deoxy-D-xylulose 5-phosphate <=> Pyridoxine phosphate + Orthophosphate + 2 H2O (R05838, EC 2.6.99.2). Catalysed by pyridoxine 5-phosphate synthase: Rru_A1854.
Step 7: Pyridoxine phosphate => Pyridoxal phosphate. Pyridoxine phosphate + Oxygen <=> Hydrogen peroxide + Pyridoxal phosphate (R00278, EC 1.4.3.5). Catalysed by pyridoxamine 5'-phosphate oxidase: Rru_A2627.

Further reactions
  O-Phospho-4-hydroxy-L-threonine => 4-Hydroxy-L-threonine. O-Phospho-4-hydroxy-L-threonine + H2O <=> 4-Hydroxy-L-threonine + Orthophosphate (R05086, EC 4.2.3.1). Catalysed by threonine synthase: Rru_A3233.
  Pyridoxine <=> Pyridoxal. Pyridoxine + NADP+ <=> Pyridoxal + NADPH + H+ (R01708, EC 1.1.1.65). Catalysed by pyridoxine 4-dehydrogenase: Rru_A3551.
  Pyridoxal => Pyridoxal phosphate. ATP + Pyridoxal <=> ADP + Pyridoxal phosphate (R00174, EC 2.7.1.35). Catalysed by pyridoxine kinase: Rru_A1145, Rru_A1199.
  Pyridoxine <=> Pyridoxal. Pyridoxine + Oxygen <=> Pyridoxal + Hydrogen peroxide (R01711, EC 1.4.3.5). Catalysed by pyridoxamine 5'-phosphate oxidase: Rru_A2627.
  Pyridoxine => Pyridoxine phosphate. ATP + Pyridoxine <=> ADP + Pyridoxine phosphate (R01909, EC 2.7.1.35). Catalysed by pyridoxine kinase: Rru_A1145, Rru_A1199.
  Pyridoxamine phosphate => Pyridoxal phosphate. Pyridoxamine phosphate + H2O + Oxygen <=> Pyridoxal phosphate + Ammonia + Hydrogen peroxide (R00277, EC 1.4.3.5). Catalysed by pyridoxamine 5'-phosphate oxidase: Rru_A2627.
  Pyridoxamine <=> Pyridoxal. Pyridoxamine + H2O + Oxygen <=> Pyridoxal + Ammonia + Hydrogen peroxide (R01710, EC 1.4.3.5). Catalysed by pyridoxamine 5'-phosphate oxidase: Rru_A2627.
  Pyridoxamine <=> Pyridoxal. Pyridoxamine + Pyruvate <=> Pyridoxal + L-Alanine (R01712, EC 2.6.1.30). Catalysed by pyridoxamine---pyruvate transaminase: Rru_A2010.
  Pyridoxamine => Pyridoxamine phosphate. ATP + Pyridoxamine <=> ADP + Pyridoxamine phosphate (R02493, EC 2.7.1.35). Catalysed by pyridoxine kinase: Rru_A1145, Rru_A1199.
